A KEGG organism pathway
Organism: Alistipes finegoldii (Prokaryotes > Bacteria > Bacteroidota > Alistipes)
Derived from the reference map by orthology, which does not show that the pathway is active here.

Reactions
Thiamin monophosphate => Thiamin diphosphate. ATP + Thiamin monophosphate <=> ADP + Thiamin diphosphate (R00617, EC 2.7.4.16). Catalysed by thiamine-monophosphate kinase: Alfi_0127, Alfi_1121.
Thiamin monophosphate => Thiamine. Thiamin monophosphate + H2O <=> Thiamine + Orthophosphate (R02135, EC 3.1.3.1, 3.1.3.100). Catalysed by alkaline phosphatase: Alfi_1463, Alfi_2664; ribosome biogenesis GTPase / thiamine phosphate phosphatase: Alfi_1244.
Thiamin diphosphate => Thiamin monophosphate. Thiamin diphosphate + H2O <=> Thiamin monophosphate + Orthophosphate (R00615, EC 3.6.1.-). Catalysed by ribosome biogenesis GTPase / thiamine phosphate phosphatase: Alfi_1244.
Thiamin diphosphate => Thiamin triphosphate. Thiamin diphosphate + ADP <=> Thiamin triphosphate + AMP (R11319, EC 2.7.4.3). Catalysed by adenylate kinase: Alfi_1122.
D-Glyceraldehyde 3-phosphate + Pyruvate => 1-Deoxy-D-xylulose 5-phosphate. Pyruvate + D-Glyceraldehyde 3-phosphate <=> 1-Deoxy-D-xylulose 5-phosphate + CO2 (R05636, EC 2.2.1.7). Catalysed by 1-deoxy-D-xylulose-5-phosphate synthase: Alfi_1230.

This pathway is Thiamine metabolism - Alistipes finegoldii.
KEGG pathway afd00730
Class: Metabolism > Metabolism of cofactors and vitamins
